Pathway: Exopolysaccharide biosynthesis - Methanosarcina vacuolata
KEGG pathway mvc00543
Organism: Methanosarcina vacuolata (Prokaryotes > Archaea > Methanobacteriota > Methanosarcina)
Projected from a reference pathway through KEGG orthologs, so not all of it need apply to this organism.
Class: Metabolism > Glycan biosynthesis and metabolism

Genes
* MSVAZ_2851: putative glycosyltransferase [K11936; EC 2.4.1.-]
* MSVAZ_1537: bi-functional transferase/deacetylase [K11936; EC 2.4.1.-]
* MSVAZ_1399: Serine acetyltransferase [K00640; EC 2.3.1.30]
* MSVAZ_0164: serine O-acetyltransferase [K00640; EC 2.3.1.30]
* MSVAZ_1069: Serine acetyltransferase [K00640; EC 2.3.1.30]
* MSVAZ_0846: Serine acetyltransferase [K00640; EC 2.3.1.30]
* MSVAZ_0036: putative glycosyltransferase [K13663; EC 2.3.1.-]
